MapMan bin: Polyamine metabolism > polyamine conjugation > polyamine N-acetyltransferase (NATA)
Species: Cardamine hirsuta
Database: MapMan bin assignment (PLAZA 5.0)
Identifier: 8.4.3
Parent bin: Polyamine metabolism > polyamine conjugation

Genes assigned to this bin (1):
- CARHR133810
